# Burkholderia glumae 257sh-1

Carbohydrate-active enzymes of this genome, by CAZy family (locus or protein name [GenBank protein]).
Taxonomy ID: 337
Lineage: cellular organisms; Bacteria; Pseudomonadati; Pseudomonadota; Betaproteobacteria; Burkholderiales; Burkholderiaceae; Burkholderia
Glycoside Hydrolases (GH) in 50 proteins; GlycosylTransferases (GT) in 71 proteins; Carbohydrate Esterases (CE) in 7 proteins; Carbohydrate-Binding Modules (CBM) in 13 proteins

GH3 (2): EXE55_15190 (NagZ) [QHP92174.1]; EXE55_19620 [QHP93152.1]
GH8 (1): EXE55_20775 (BcsZ) [QHP93341.1]
GH12 (1): EXE55_26830 [QHP94395.1]
GH13 (2): EXE55_25010 (TreY) [QHP94074.1]; EXE55_25035 (TreS) [QHP94079.1]
GH15 (1): EXE55_06200 [QHP90560.1]
GH18 (1): EXE55_24305 [QHP93965.1]
GH23 (4): EXE55_09735 [QHP91189.1]; EXE55_14120 [QHP91980.1]; EXE55_28300 [QHP94926.1]; EXE55_24575 [QHP94007.1]
GH23+CBM50+CBM50 (1): EXE55_16045 [QHP92322.1]
GH24 (1): EXE55_00095 [QHP89510.1]
GH27+CBM35+CBM35 (1): EXE55_20580 [QHP94628.1]
GH28 (4): EXE55_19475 [QHP93125.1]; EXE55_02990 [QHP90008.1]; EXE55_17725 [QHP94575.1]; EXE55_17805 [QHP92836.1]
GH31 (1): EXE55_23575 [QHP93840.1]
GH33 (1): EXE55_25230 [QHP94113.1]
GH37 (1): EXE55_18990 (TreA) [QHP94595.1]
GH42 (2): EXE55_02310 [QHP89886.1]; EXE55_23480 [QHP94661.1]
GH53 (1): EXE55_23490 [QHP93824.1]
GH54+CBM42 (1): EXE55_16460 [QHP92608.1]
GH55 (1): EXE55_03170 [QHP90040.1]
GH64 (1): EXE55_09380 [QHP91124.1]
GH73 (1): EXE55_09660 (FlgJ) [QHP91175.1]
GH77 (1): EXE55_25015 (MalQ) [QHP94075.1]
GH102 (1): EXE55_12400 [QHP91661.1]
GH103 (1): EXE55_14770 (MltB) [QHP92100.1]
GH108 (1): EXE55_15725 [QHP92265.1]
GH127 (1): EXE55_24145 [QHP93938.1]
GH135 (1): EXE55_23195 [QHP94654.1]
GH166+CE21 (2): EXE55_08000 [QHP90881.1]; EXE55_26900 [QHP94407.1]
GH176 (1): EXE55_19045 [QHP93049.1]
GHnc (5): EXE55_10540 [QHP91330.1]; EXE55_24455 [QHP93990.1]; EXE55_17800 [QHP92835.1]; EXE55_11180 [QHP91443.1]; EXE55_03715 (MltG) [QHP92442.1]
GHnc+GH13 (1): EXE55_25040 [QHP94080.1]
GT1 (2): EXE55_24280 [QHP93961.1]; EXE55_24845 [QHP94051.1]
GT2 (17): EXE55_03530 [QHP90104.1]; EXE55_13865 [QHP91935.1]; EXE55_18155 [QHP92895.1]; EXE55_03020 [QHP90014.1]; EXE55_06130 [QHP90547.1]; EXE55_13945 [QHP91951.1]; EXE55_24290 [QHP93962.1]; EXE55_21320 [QHP93441.1]; EXE55_03050 [QHP92427.1]; EXE55_13905 [QHP91943.1]; EXE55_13870 [QHP91936.1]; EXE55_21100 [QHP93400.1]; EXE55_13910 [QHP91944.1]; EXE55_21315 [QHP93440.1]; EXE55_27820 [QHP94736.1]; EXE55_20765 [QHP93340.1]; EXE55_15805 [QHP92276.1]
GT4 (15): EXE55_13505 [QHP91868.1]; EXE55_13940 [QHP91950.1]; EXE55_11005 [QHP91409.1]; EXE55_18140 [QHP92892.1]; EXE55_13500 [QHP91867.1]; EXE55_03030 [QHP90016.1]; EXE55_03675 [QHP90128.1]; EXE55_18135 [QHP92891.1]; EXE55_05950 [QHP90514.1]; EXE55_13470 [QHP91861.1]; EXE55_13895 [QHP91941.1]; EXE55_26925 [QHP94411.1]; EXE55_03060 [QHP90021.1]; EXE55_08025 [QHP90886.1]; EXE55_15290 [QHP92189.1]
GT4+GT2+GT4 (1): EXE55_13485 [QHP91864.1]
GT4+GT4 (1): EXE55_16975 [QHP94561.1]
GT5 (1): EXE55_02660 (GlgA) [QHP89950.1]
GT9 (6): EXE55_03040 [QHP90018.1]; EXE55_13960 (WaaC) [QHP91954.1]; EXE55_06145 [QHP90550.1]; EXE55_07885 (WaaF) [QHP90862.1]; EXE55_03055 [QHP90020.1]; EXE55_00440 [QHP89568.1]
GT19 (1): EXE55_04210 [QHP90216.1]
GT20 (4): EXE55_18645 (OtsA) [QHP92987.1]; EXE55_15280 (OtsA) [QHP92187.1]; EXE55_06605 (OtsA) [QHP90622.1]; EXE55_19200 (OtsA) [QHP93077.1]
GT21 (2): EXE55_23245 [QHP93787.1]; EXE55_15335 [QHP92198.1]
GT28 (1): EXE55_12525 (MurG) [QHP91680.1]
GT30 (1): EXE55_13970 [QHP91956.1]
GT41 (1): EXE55_10960 [QHP91401.1]
GT51 (5): EXE55_12800 (MtgA) [QHP91731.1]; EXE55_04010 [QHP90181.1]; EXE55_21195 [QHP94638.1]; EXE55_11675 [QHP91531.1]; EXE55_26530 (PbpC) [QHP94710.1]
GT60 (1): EXE55_22165 [QHP93594.1]
GT83 (1): EXE55_03515 [QHP90101.1]
GT104 (1): EXE55_15205 (EarP) [QHP92177.1]
GT107+GT107 (1): EXE55_13465 (fragment) [QHP91860.1]
GT119 (2): EXE55_12520 (FtsW) [QHP91679.1]; EXE55_10120 (RodA) [QHP91261.1]
GT121 (1): EXE55_06140 [QHP90549.1]
GT140 (1): EXE55_06530 [QHP90611.1]
GTnc (4): EXE55_18150 [QHP92894.1]; EXE55_13890 [QHP91940.1]; EXE55_06135 [QHP90548.1]; EXE55_03095 [QHP90028.1]
CE4 (1): EXE55_04080 (PuuE) [QHP90194.1]
CE8 (1): EXE55_19465 [QHP93123.1]
CE9 (1): EXE55_08785 (NagA) [QHP92514.1]
CE11 (2): EXE55_12560 [QHP91687.1]; EXE55_13545 [QHP91874.1]
CBM32+GH29+CBM13 (1): EXE55_24180 [QHP94673.1]
CBM48+GH13 (4): EXE55_25030 (GlgB) [QHP94078.1]; EXE55_25025 (GlgX) [QHP94077.1]; EXE55_25020 (TreZ) [QHP94076.1]; EXE55_17730 (GlgX) [QHP94576.1]
CBM50 (4): EXE55_00015 [QHP89501.1]; EXE55_27245 [QHP94465.1]; EXE55_03365 [QHP92434.1]; EXE55_17420 [QHP92768.1]